Target: EDEM3
Organism: Homo sapiens
Evidence: text mining, prediction, high-throughput screens or automatic expansion of pathway diagrams; not curated as such by hand
Identifier: Q9BZQ6
Protein name: ER degradation-enhancing alpha-mannosidase-like protein 3

Text-mined or predicted regulation:
1. Transcription factors without a cited paper, each regulates transcription of EDEM3: CEBPA, CTCF, ETS1, FOS, FOXA1, GATA3, SPI1, TFAP2C [PAZAR, DoRothEA confidence D]; ELF1, NFYA, NFYB [ENCODE-proximal]; GATA1, HBP1, TGIF2, THAP11 [ReMap, DoRothEA confidence D]